Pathway: Sulfur relay system - Methanocaldococcus bathoardescens
KEGG pathway mjh04122
Organism: Methanocaldococcus bathoardescens (Prokaryotes > Archaea > Methanobacteriota > Methanocaldococcus)
Derived from the reference map by orthology, which does not show that the pathway is active here.
Class: Genetic Information Processing > Folding, sorting and degradation

Ubiquitin and ubiquitin-like proteins (Ubls) are signalling messengers that control many cellular functions, such as cell proliferation, apoptosis, and DNA repair. It is suggested that Ub-protein modification evolved from prokaryotic sulfurtransfer systems. Molybdenum cofactor (Moco) and thiamin are sulfur-containing cofactors whose biosynthesis includes a key sulfur transfer step that uses unique sulfur carrier proteins, MoaD and ThiS. Ubiquitin, MoaD, and ThiS are all structurally related proteins whose C-termini are activated through adenylation by homologous E1-like enzymes. s2T biosynthesis may share similar chemistry with Moco and thiamin synthesis. In Saccharomyces cerevisiae, Urm1 and Uba4 function as part of a ubl protein conjugation system, though they have sequence homology to bacterial sulfur-transfer enzymes and the ability to function in sulfur transfer.

## Genes
JH146_0964: SirA family protein [K04085; EC 2.8.1.-]
JH146_1181: molybdenum cofactor biosynthesis protein E [K03635; EC 2.8.1.12]
JH146_1079: molybdenum cofactor biosynthesis protein
JH146_0712: putative molybdenum cofactor biosynthesis protein [K03637; EC 4.6.1.17]
JH146_1634: molybdenum cofactor biosynthesis protein
JH146_1296: hypothetical protein [K03151; EC 2.8.1.4]
